EMBL GEMs Clostridium cellulovorans 743B: Anaplerotic Reactions
Organism: Clostridium cellulovorans 743B
4 reactions and 4 genes.
The model file names no subsystems; reactions are grouped by the subsystem or pathway that their identifiers have in BiGG, VMH, KEGG or MetaCyc, so a group may be only a fragment of its pathway.

reaction | equation | compartment | EC | gene rule | PMID
Malic enzyme (NAD) | L-Malate + NAD+ -> CO2 + NADH + Pyruvate | cytosol | 1.1.1.39 | WP_010075061.1 | -
Malic enzyme (NADP) | L-Malate + NADP+ -> CO2 + NADPH + Pyruvate | cytosol | 1.1.1.40 | WP_010075061.1 | -
Inorganic diphosphatase | H2O + Diphosphate -> H+ + 2 Phosphate | cytosol | 3.6.1.1 | WP_010073587.1 or WP_010075648.1 or WP_010077303.1 | -
Inorganic triphosphatase | H2O + Inorganic triphosphate -> H+ + Phosphate + Diphosphate | cytosol | 3.6.1.25 | WP_010075648.1 | -